MapMan bin: Protein translocation > mitochondrion > inner mitochondrion membrane TIM translocation system > component Tim21
Species: Brachypodium distachyon
Database: MapMan bin assignment (PLAZA 5.0)
Identifier: 23.2.3.6
Parent bin: Protein translocation > mitochondrion > inner mitochondrion membrane TIM translocation system

Genes assigned to this bin (2):
- LOC100842549 (probable mitochondrial import inner membrane translocase subunit TIM21)
- Bradi1g67863
